Base excision repair - Pyrococcus sp. ST04
KEGG pathway pys03410
Organism: Pyrococcus sp. ST04 (Prokaryotes > Archaea > Methanobacteriota > Pyrococcus)
Derived from the reference map by orthology, which does not show that the pathway is active here.
Class: Genetic Information Processing > Replication and repair

Base excision repair (BER) is the predominant DNA damage repair pathway for the processing of small base lesions, derived from oxidation and alkylation damages. BER is normally defined as DNA repair initiated by lesion-specific DNA glycosylases and completed by either of the two sub-pathways: short-patch BER where only one nucleotide is replaced and long-patch BER where 2-13 nucleotides are replaced. Each sub-pathway of BER relies on the formation of protein complexes that assemble at the site of the DNA lesion and facilitate repair in a coordinated fashion. This process of complex formation appears to provide an increase in specificity and efficiency to the BER pathway, thereby facilitating the maintenance of genome integrity by preventing the accumulation of highly toxic repair intermediates.

Genes:
Py04_0131: Phosphoesterase, RecJ-like protein [K07462; EC 3.1.-.-]
Py04_0409: endonuclease IV like protein [K01151; EC 3.1.21.2]
Py04_0693: 3-methyladenine DNA glycosylase [K01247; EC 3.2.2.21]
Py04_1094: DNA polymerase sliding clamp [K04802]
Py04_1337: flap endonuclease-1 [K04799; EC 3.1.-.-]
Py04_1366: hypothetical protein containing Uracil-DNA glycosylase like domain [K21929; EC 3.2.2.27]
Py04_1385: endonuclease III [K10773; EC 3.2.2.-, 4.2.99.18]
Py04_1516: ATP-dependent DNA ligase [K10747; EC 6.5.1.1, 6.5.1.6, 6.5.1.7]
